L-lysine biosynthesis via DAP pathway in Syntrophotalea acetylenivorans

Class: Amino-acid biosynthesis. Proteins placed by automatic annotation (unreviewed entries).

Sub-pathway: (S)-tetrahydrodipicolinate from L-aspartate
Step 1 of 4: aspartate kinase (EC 2.7.2.4). Genes: A7E78_06005 (A0A1L3GNH3)
  L-aspartate + ATP = 4-phospho-L-aspartate + ADP [RHEA:23776]
Step 2 of 4: aspartate-semialdehyde dehydrogenase (EC 1.2.1.11). Genes: asd (A7E78_04870, A0A1L3GNH4)
  L-aspartate 4-semialdehyde + phosphate + NADP(+) = 4-phospho-L-aspartate + NADPH + H(+) [RHEA:24284]
Step 3 of 4: 4-hydroxy-tetrahydrodipicolinate synthase (EC 4.3.3.7). Genes: dapA (A7E78_13765, A0A1L3GS97)
  L-aspartate 4-semialdehyde + pyruvate = (2S,4S)-4-hydroxy-2,3,4,5-tetrahydrodipicolinate + H2O + H(+) [RHEA:34171]
Step 4 of 4: 4-hydroxy-tetrahydrodipicolinate reductase (EC 1.17.1.8). Genes: dapB (A7E78_13760, A0A1L3GSZ8)
  (S)-2,3,4,5-tetrahydrodipicolinate + NADP(+) + H2O = (2S,4S)-4-hydroxy-2,3,4,5-tetrahydrodipicolinate + NADPH + H(+) [RHEA:35331]
  (S)-2,3,4,5-tetrahydrodipicolinate + NAD(+) + H2O = (2S,4S)-4-hydroxy-2,3,4,5-tetrahydrodipicolinate + NADH + H(+) [RHEA:35323]

Sub-pathway: LL-2,6-diaminopimelate from (S)-tetrahydrodipicolinate (aminotransferase route)
Step 1 of 1: LL-diaminopimelate aminotransferase (EC 2.6.1.83). Genes: A7E78_13755 (A0A1L3GSA1)
  (2S,6S)-2,6-diaminopimelate + 2-oxoglutarate = (S)-2,3,4,5-tetrahydrodipicolinate + L-glutamate + H2O + H(+) [RHEA:23988]

Sub-pathway: DL-2,6-diaminopimelate from LL-2,6-diaminopimelate
Step 1 of 1: diaminopimelate epimerase (EC 5.1.1.7). Genes: dapF (A7E78_12110, A0A1L3GRF1)
  (2S,6S)-2,6-diaminopimelate = meso-2,6-diaminopimelate [RHEA:15393]

Sub-pathway: L-lysine from DL-2,6-diaminopimelate
Step 1 of 1: diaminopimelate decarboxylase (EC 4.1.1.20). Genes: lysA (A7E78_13770, A0A1L3GSF7)
  meso-2,6-diaminopimelate + H(+) = L-lysine + CO2 [RHEA:15101]
